Carbohydrate-active enzymes of one genome, by CAZy family (locus or protein name [GenBank protein]).
Glycoside Hydrolases (GH) in 38 proteins; GlycosylTransferases (GT) in 30 proteins; Polysaccharide Lyases (PL) in 11 proteins; Carbohydrate Esterases (CE) in 3 proteins; Auxiliary Activitys (AA) in 1 proteins; Carbohydrate-Binding Modules (CBM) in 15 proteins

GH1
  BCV14_05660 [XNH42866.1]
  BCV14_22060 [XNH43937.1]
  BCV14_20790 [XNH43703.1]
  BCV14_05665 [XNH42867.1]
GH2
  BCV14_12435 [XNH41464.1]
GH3
  BCV14_03430 (NagZ) [XNH42486.1]
GH9
  BCV14_12915 [XNH41555.1]
GH13
  BCV14_00665 [XNH42005.1]
  BCV14_15105 [XNH43993.1]
  BCV14_12155 (TreC) [XNH41410.1]
  BCV14_15855 [XNH44132.1]
  BCV14_16240 [XNH44203.1]
GH18+CBM5
  BCV14_20975 [XNH43736.1]
GH18+CBM5+CBM73
  BCV14_07700 [XNH40572.1]
GH20
  BCV14_12925 [XNH41557.1]
  BCV14_04585 [XNH42673.1]
GH23
  BCV14_03460 (SltY) [XNH42492.1]
  BCV14_03490 [XNH42497.1]
  BCV14_13625 (MltC) [XNH41677.1]
  BCV14_04085 (MltF) [XNH42600.1]
GH23+CBM50+CBM50+CBM50
  BCV14_11930 [XNH41367.1]
GH32
  BCV14_20480 [XNH43642.1]
GH36
  BCV14_12470 [XNH41470.1]
GH38
  BCV14_17135 (MngB) [XNH44358.1]
GH73
  BCV14_04800 (FlgJ) [XNH42713.1]
GH77
  BCV14_15210 (MalQ) [XNH44011.1]
GH94
  BCV14_20780 [XNH43701.1]
  BCV14_12930 [XNH41558.1]
GH102
  BCV14_04170 (MltA) [XNH42613.1]
GH103
  BCV14_11375 [XNH41260.1]
GH116
  BCV14_20770 [XNH43699.1]
GHnc
  BCV14_13160 [XNH41601.1]
  BCV14_08500 [XNH40722.1]
GT1
  BCV14_02695 [XNH42347.1]
GT2
  BCV14_08215 [XNH40667.1]
  BCV14_05470 [XNH42831.1]
  BCV14_01585 [XNH42165.1]
  BCV14_12495 [XNH41475.1]
  BCV14_01690 [XNH42186.1]
  BCV14_09970 [XNH40995.1]
  BCV14_06665 [XNH43055.1]
  BCV14_04660 [XNH42688.1]
GT4
  BCV14_01840 [XNH42214.1]
  BCV14_01590 [XNH42166.1]
  BCV14_01700 [XNH42188.1]
  BCV14_05465 [XNH42830.1]
  BCV14_01845 [XNH42215.1]
  BCV14_08220 [XNH40668.1]
GT5
  BCV14_10240 (GlgA) [XNH41046.1]
GT9
  BCV14_01565 [XNH42161.1]
GT19
  BCV14_11975 (LpxB) [XNH41376.1]
GT28
  BCV14_03060 (MurG) [XNH42415.1]
GT30
  BCV14_01575 (WaaA) [XNH42163.1]
GT35
  BCV14_15205 [XNH44010.1]
GT51
  BCV14_12980 (MrcB) [XNH41568.1]
GT119
  BCV14_04325 (RodA) [XNH42641.1]
  BCV14_03055 (FtsW) [XNH42414.1]
GT121
  BCV14_01630 [XNH42174.1]
  BCV14_08240 [XNH40672.1]
GTnc
  BCV14_08230 [XNH40670.1]
  BCV14_01835 (fragment) [XNH42213.1]
  BCV14_17515 [XNH44420.1]
  BCV14_01610 (PseG) [XNH42170.1]
PL6
  BCV14_09120 [XNH40833.1]
PL7
  BCV14_18265 [XNH44562.1]
  BCV14_17110 [XNH44354.1]
  BCV14_09175 [XNH40844.1]
  BCV14_04025 [XNH42589.1]
PL7+PL7
  BCV14_09195 [XNH40848.1]
PL15
  BCV14_09210 [XNH40850.1]
PL17
  BCV14_09270 [XNH40862.1]
  BCV14_15580 [XNH44078.1]
  BCV14_09275 [XNH40863.1]
CE4
  BCV14_20635 (PuuE) [XNH43672.1]
CE9
  BCV14_11595 (NagA) [XNH41302.1]
CE11
  BCV14_03085 (LpxC) [XNH42420.1]
AA10+CBM5
  BCV14_07530 [XNH43255.1]
CBM5+GH18+CBM5
  BCV14_16810 [XNH44299.1]
CBM5+GH19
  BCV14_03870 [XNH42560.1]
CBM32+PL7
  BCV14_09190 [XNH40847.1]
CBM41+CBM48+GH13
  BCV14_15100 (PulA) [XNH44655.1]
CBM48+GH13
  BCV14_15215 (GlgB) [XNH44012.1]
  BCV14_15085 (GlgX) [XNH43990.1]
CBM50
  BCV14_00925 [XNH42056.1]
  BCV14_13285 (NlpD) [XNH41614.1]
CBM50+CBM50+CBM50
  BCV14_02125 [XNH42251.1]

Name of this entry: Vibrio cyclitrophicus 10N.286.54.E4.